MapMan bin: Nutrient uptake > sulfur assimilation > sulfate assimilation > ATP sulfurylase (APS)
Species: Chenopodium quinoa
Database: MapMan bin assignment (MapMan store resource 546)
Identifier: 25.2.1.1
Parent bin: Nutrient uptake > sulfur assimilation > sulfate assimilation

Genes assigned to this bin (4):
- aur62043620-ra
- aur62033842-ra
- aur62035739-ra
- aur62040723-ra
